MapMan bin: Protein homeostasis > autophagy > nucleation complexes > complex-II component VPS38/UVRAG
Species: Physcomitrium patens
Database: MapMan bin assignment (PLAZA 5.0)
Identifier: 19.3.2.6
Parent bin: Protein homeostasis > autophagy > nucleation complexes

Genes assigned to this bin (1):
- LOC112291816 (vacuolar protein sorting 38)
